# Campylobacter sp. LH-2024 B227

Carbohydrate-active enzymes of this genome, by CAZy family (locus or protein name [GenBank protein]).
Taxonomy ID: 3239825
Lineage: cellular organisms; Bacteria; Pseudomonadati; Campylobacterota; Epsilonproteobacteria; Campylobacterales; Campylobacteraceae; Campylobacter; unclassified Campylobacter
Glycoside Hydrolases (GH) in 3 proteins; GlycosylTransferases (GT) in 29 proteins; Carbohydrate Esterases (CE) in 1 proteins; Carbohydrate-Binding Modules (CBM) in 1 proteins

GH23 (1): ACD569_07215 [XPD26435.1]
GH23+CBM50 (1): ACD569_00770 [XPD26648.1]
GH73 (1): ACD569_04540 [XPD25946.1]
GT2 (10): ACD569_06170 [XPD26247.1]; ACD569_06135 (fragment) [XPD26240.1]; ACD569_04960 [XPD26024.1]; ACD569_06140 (fragment) [XPD26241.1]; ACD569_06145 [XPD26242.1]; ACD569_06205 [XPD26254.1]; ACD569_06150 [XPD26243.1]; ACD569_06105 [XPD26235.1]; ACD569_04965 [XPD26025.1]; ACD569_04955 [XPD26023.1]
GT2+GT2 (1): ACD569_06165 [XPD26246.1]
GT4 (4): ACD569_06210 [XPD26255.1]; ACD569_06220 [XPD26257.1]; ACD569_06200 [XPD26253.1]; ACD569_06160 [XPD26245.1]
GT8 (1): ACD569_06155 [XPD26244.1]
GT9 (2): ACD569_06100 (WaaF) [XPD26234.1]; ACD569_06180 (WaaC) [XPD26249.1]
GT19 (1): ACD569_02485 (LpxB) [XPD26956.1]
GT30 (1): ACD569_00505 (WaaA) [XPD26599.1]
GT42 (1): ACD569_06125 [XPD26239.1]
GT51 (1): ACD569_05690 [XPD26156.1]
GT66 (1): ACD569_06215 [XPD26256.1]
GT82 (1): ACD569_03460 [XPD27128.1]
GT107+GT107 (1): ACD569_05080 [XPD26046.1]
GT111 (1): ACD569_04990 [XPD26030.1]
GT119 (2): ACD569_01045 [XPD26701.1]; ACD569_06640 (FtsW) [XPD26335.1]
GTnc (1): ACD569_05465 (PseG) [XPD26116.1]
CE11 (1): ACD569_03565 (LpxC) [XPD27147.1]